# Naphthalene degradation - Acetobacterium carbinolicum
KEGG pathway acag00626
Organism: Acetobacterium carbinolicum (Prokaryotes > Bacteria > Clostridia > Acetobacterium)
The steps and any description are KEGG's general ones. This genome's genes are matched to them by orthology.
Only part of this genome's gene assignments is listed here.
Class: Metabolism > Xenobiotics biodegradation and metabolism

## Reactions
  1-Hydroxymethylnaphthalene => 1-Naphthaldehyde. 1-Hydroxymethylnaphthalene + NAD+ <=> 1-Naphthaldehyde + NADH + H+ (R06917, EC 1.1.1.1). Catalysed by acetaldehyde dehydrogenase / alcohol dehydrogenase: adhE (ACIZ62_16490).
  (2-Naphthyl)methanol => 2-Naphthaldehyde. (2-Naphthyl)methanol + NAD+ <=> 2-Naphthaldehyde + NADH + H+ (R06927, EC 1.1.1.1). Catalysed by acetaldehyde dehydrogenase / alcohol dehydrogenase: adhE.
